A KEGG organism pathway
Organism: Helicobacter enhydrae (Prokaryotes > Bacteria > Campylobacterota > Helicobacter)
Projected from a reference pathway through KEGG orthologs, so not all of it need apply to this organism.

Interactions and regulation (reference wiring, genes placed by orthology):
  BBW65_00395 [ptsI] activates BBW65_00390 [ptsH] by phosphorylation.
  BBW65_00390 [ptsH] activates BBW65_00385 [fruA] by phosphorylation.
  BBW65_00380 [fruK] is linked to beta-D-Fructose 1,6-bisphosphate (relation type not given).

Genes:
  BBW65_00395: phosphoenolpyruvate--protein phosphotransferase [K08483; EC 2.7.3.9]
  BBW65_00390: PTS galactitol transporter subunit IIC [K02784]
  BBW65_00385: PTS fructose transporter subunit IIC [K02770; EC 2.7.1.202]
  BBW65_00380: 1-phosphofructokinase [K00882; EC 2.7.1.56]

This pathway is Phosphotransferase system (PTS) - Helicobacter enhydrae.
KEGG pathway het02060
Class: Environmental Information Processing > Membrane transport
